# Valine, leucine and isoleucine biosynthesis - Lysinibacillus varians
KEGG pathway lgy00290
Organism: Lysinibacillus varians (Prokaryotes > Bacteria > Bacilli > Lysinibacillus)
The steps and any description are KEGG's general ones. This genome's genes are matched to them by orthology.
Class: Metabolism > Amino acid metabolism

## Valine/isoleucine biosynthesis, pyruvate => valine / 2-oxobutanoate => isoleucine (module M00019, complete in this genome)
Step 1: Pyruvate => (S)-2-Acetolactate. (S)-2-Acetolactate + CO2 <=> 2 Pyruvate (R00226, EC 2.2.1.6). Catalysed by acetolactate synthase I/II/III large subunit: T479_13675; acetolactate synthase I/III small subunit: T479_13670.
Step 2: (S)-2-Acetolactate <=> 3-Hydroxy-3-methyl-2-oxobutanoic acid (R05071, EC 1.1.1.86). Catalysed by ketol-acid reductoisomerase: T479_13665.
Step 3: 3-Hydroxy-3-methyl-2-oxobutanoic acid <=> (R)-2,3-Dihydroxy-3-methylbutanoate. (R)-2,3-Dihydroxy-3-methylbutanoate + NADP+ <=> 3-Hydroxy-3-methyl-2-oxobutanoic acid + NADPH + H+ (R04440, EC 1.1.1.86). Catalysed by ketol-acid reductoisomerase: T479_13665.
* Alternative to steps 2-3: (S)-2-Acetolactate => (R)-2,3-Dihydroxy-3-methylbutanoate. (R)-2,3-Dihydroxy-3-methylbutanoate + NADP+ <=> (S)-2-Acetolactate + NADPH + H+ (R04439, EC 1.1.1.86). Catalysed by ketol-acid reductoisomerase: T479_13665.
Step 4: (R)-2,3-Dihydroxy-3-methylbutanoate => 3-Methyl-2-oxobutanoic acid. (R)-2,3-Dihydroxy-3-methylbutanoate <=> 3-Methyl-2-oxobutanoic acid + H2O (R04441, EC 4.2.1.9). Catalysed by dihydroxy-acid dehydratase: T479_13680.
Step 5: 3-Methyl-2-oxobutanoic acid => L-Valine. L-Valine + 2-Oxoglutarate <=> 3-Methyl-2-oxobutanoic acid + L-Glutamate (R01214, EC 2.6.1.42). Catalysed by branched-chain amino acid aminotransferase: T479_06420.
Step 6: New starting compound: 2-Oxobutanoate => (S)-2-Aceto-2-hydroxybutanoate. Pyruvate + 2-Oxobutanoate <=> (S)-2-Aceto-2-hydroxybutanoate + CO2 (R08648, EC 2.2.1.6). Catalysed by acetolactate synthase I/II/III large subunit: T479_13675; acetolactate synthase I/III small subunit: T479_13670.
Step 7: (S)-2-Aceto-2-hydroxybutanoate <=> (R)-3-Hydroxy-3-methyl-2-oxopentanoate (R05069, EC 1.1.1.86). Catalysed by ketol-acid reductoisomerase: T479_13665.
Step 8: (R)-3-Hydroxy-3-methyl-2-oxopentanoate <=> (R)-2,3-Dihydroxy-3-methylpentanoate. (R)-2,3-Dihydroxy-3-methylpentanoate + NADP+ <=> (R)-3-Hydroxy-3-methyl-2-oxopentanoate + NADPH + H+ (R05068, EC 1.1.1.86). Catalysed by ketol-acid reductoisomerase: T479_13665.
Step 9: (R)-2,3-Dihydroxy-3-methylpentanoate => (S)-3-Methyl-2-oxopentanoic acid. (R)-2,3-Dihydroxy-3-methylpentanoate <=> (S)-3-Methyl-2-oxopentanoic acid + H2O (R05070, EC 4.2.1.9). Catalysed by dihydroxy-acid dehydratase: T479_13680.
Step 10: (S)-3-Methyl-2-oxopentanoic acid => L-Isoleucine. L-Isoleucine + 2-Oxoglutarate <=> (S)-3-Methyl-2-oxopentanoic acid + L-Glutamate (R02199, EC 2.6.1.42). Catalysed by branched-chain amino acid aminotransferase: T479_06420.

## Leucine biosynthesis, 2-oxoisovalerate => 2-oxoisocaproate (module M00432, complete in this genome)
Step 1: 3-Methyl-2-oxobutanoic acid + Acetyl-CoA => alpha-Isopropylmalate. alpha-Isopropylmalate + CoA <=> Acetyl-CoA + 3-Methyl-2-oxobutanoic acid + H2O (R01213, EC 2.3.3.13). Catalysed by 2-isopropylmalate synthase: T479_13660, T479_22045.
Step 2: alpha-Isopropylmalate <=> (2R,3S)-3-Isopropylmalate. alpha-Isopropylmalate <=> 2-Isopropylmaleate + H2O (R03968, EC 4.2.1.33). Catalysed by 3-isopropylmalate/(R)-2-methylmalate dehydratase large subunit: T479_13650; 3-isopropylmalate/(R)-2-methylmalate dehydratase small subunit: T479_13645. Then: (2R,3S)-3-Isopropylmalate <=> 2-Isopropylmaleate + H2O (R04001, EC 4.2.1.33). Catalysed by 3-isopropylmalate/(R)-2-methylmalate dehydratase large subunit: T479_13650; 3-isopropylmalate/(R)-2-methylmalate dehydratase small subunit: T479_13645.
Step 3: (2R,3S)-3-Isopropylmalate => 4-Methyl-2-oxopentanoate. (2R,3S)-3-Isopropylmalate + NAD+ <=> (2S)-2-Isopropyl-3-oxosuccinate + NADH + H+ (R04426, EC 1.1.1.85). Catalysed by 3-isopropylmalate dehydrogenase: T479_13655. Then: 4-Methyl-2-oxopentanoate + CO2 <=> (2S)-2-Isopropyl-3-oxosuccinate (R01652). Non-enzymatic.

## Isoleucine biosynthesis, pyruvate => 2-oxobutanoate (module M00535, partly present)
Step 1: Pyruvate => (R)-2-Methylmalate. Reaction R07399. No gene is listed for this step.
Step 2: (R)-2-Methylmalate => 2-Methylmaleate. (R)-2-Methylmalate <=> 2-Methylmaleate + H2O (R03896, EC 4.2.1.35). Catalysed by 3-isopropylmalate/(R)-2-methylmalate dehydratase large subunit: T479_13650; 3-isopropylmalate/(R)-2-methylmalate dehydratase small subunit: T479_13645.
Step 3: 2-Methylmaleate => D-erythro-3-Methylmalate. 2-Methylmaleate + H2O <=> D-erythro-3-Methylmalate (R03898, EC 4.2.1.35). Catalysed by 3-isopropylmalate/(R)-2-methylmalate dehydratase large subunit: T479_13650; 3-isopropylmalate/(R)-2-methylmalate dehydratase small subunit: T479_13645.
Step 4: D-erythro-3-Methylmalate => 2-Oxobutanoate. 2-Oxobutanoate + CO2 + NADH + H+ <=> D-erythro-3-Methylmalate + NAD+ (R00994, EC 1.1.1.85). Catalysed by 3-isopropylmalate dehydrogenase: T479_13655.

## Further reactions
* L-Threonine => 2-Oxobutanoate. L-Threonine <=> 2-Oxobutanoate + Ammonia (R00996, EC 4.3.1.19). Catalysed by threonine dehydratase: T479_02385, T479_02580.
* 3-Methyl-2-oxobutanoic acid => L-Valine. L-Valine + H2O + NAD+ <=> 3-Methyl-2-oxobutanoic acid + Ammonia + NADH + H+ (R01434, EC 1.4.1.9). Catalysed by leucine dehydrogenase: T479_14165.
* (S)-3-Methyl-2-oxopentanoic acid => L-Isoleucine. L-Isoleucine + NAD+ + H2O <=> (S)-3-Methyl-2-oxopentanoic acid + Ammonia + NADH + H+ (R02196, EC 1.4.1.9). Catalysed by leucine dehydrogenase: T479_14165.
* L-Leucine <=> 4-Methyl-2-oxopentanoate. L-Leucine + H2O + NAD+ <=> 4-Methyl-2-oxopentanoate + Ammonia + NADH + H+ (R01088, EC 1.4.1.9). Catalysed by leucine dehydrogenase: T479_14165.
* L-Leucine <=> 4-Methyl-2-oxopentanoate. L-Leucine + 2-Oxoglutarate <=> 4-Methyl-2-oxopentanoate + L-Glutamate (R01090, EC 2.6.1.42). Catalysed by branched-chain amino acid aminotransferase: T479_06420.

## Modules complete in this genome
* Valine/isoleucine biosynthesis, pyruvate => valine / 2-oxobutanoate => isoleucine (M00019)
* Isoleucine biosynthesis, threonine => 2-oxobutanoate => isoleucine (M00570)
* Leucine biosynthesis, 2-oxoisovalerate => 2-oxoisocaproate (M00432)
